One subsystem of AGORA2 Prevotella ruminicola 23, a genome-scale metabolic model of Prevotella ruminicola 23, version 2.01: 11 reactions and 10 genes.
Reactions are grouped by the subsystem they have in other AGORA2 strains.

- 2-Demethylmenaquinol 8 + S-Adenosyl-L-methionine => S-Adenosyl-L-homocysteine + H+ + Menaquinol 8 in the cytoplasm. S-adenosylmethione:2-demthylmenaquinole methyltransferase (menaquinone 8) (EC 2.1.1.163), encoded by 264731.4.peg.694. MetaNetX MNXR710.
- 2-Demethylmenaquinone 8 + S-Adenosyl-L-methionine <=> S-Adenosyl-L-homocysteine + H+ + Menaquinone 8 in the cytoplasm. S-adenosylmethione:2-demthylmenaquinone methyltransferase (menaquinone 8), encoded by 264731.4.694.peg. MetaNetX MNXR68360.
- chorismate <=> Isochorismate in the cytoplasm. isochorismate synthase (EC 5.4.99.6), encoded by 264731.4.1640.peg. MetaNetX MNXR3070.
- 2-Oxoglutarate + H+ + Isochorismate => 2-Succinyl-5-enolpyruvyl-6-hydroxy-3-cyclohexene-1-carboxylate + CO2 in the cytoplasm. 2-succinyl-5-enolpyruvyl-6-hydroxy-3-cyclohexene-1-carboxylic-acid synthase (EC 2.2.1.9), encoded by 264731.4.1639.peg. MetaNetX MNXR57284.
- 2-Octaprenyl-6-methoxy-1,4-benzoquinol + S-Adenosyl-L-methionine => 2-Octaprenyl-3-methyl-6-methoxy- 1,4-benzoquinol + S-Adenosyl-L-homocysteine + H+ in the cytoplasm. 2-Octaprenyl-6-methoxy-benzoquinol methylase (EC 2.1.1.201), encoded by 264731.4.peg.694. MetaNetX MNXR69584.
- 2-Succinyl-6-hydroxy-2,4-cyclohexadiene-1-carboxylate => H2O + o-Succinylbenzoate in the cytoplasm. O-succinylbenzoate-CoA synthase (EC 4.2.1.-), encoded by 264731.4.1637.peg. MetaNetX MNXR4945.
- ATP + CoA + o-Succinylbenzoate => AMP + Diphosphate + O-Succinylbenzoyl-CoA in the cytoplasm. o-succinylbenzoate-CoA ligase (EC 6.2.1.26), encoded by 264731.4.1636.peg. MetaNetX MNXR4944.
- H+ + O-Succinylbenzoyl-CoA => 1,4-Dihydroxy-2-naphthoyl-CoA + H2O in the cytoplasm. 1,4-dihydroxy-2-naphthoyl-CoA synthase, encoded by 264731.4.peg.1638.
- 1,4-Dihydroxy-2-naphthoyl-CoA + H2O => CoA + 1,4-Dihydroxy-2-naphthoate + H+ in the cytoplasm. 1,4-dihydroxy-2-naphthoyl-CoA hydrolase, encoded by 264731.4.1641.peg.
- 1,4-Dihydroxy-2-naphthoate + all-trans-Octaprenyl diphosphate => 2-Demethylmenaquinone 8 + CO2 + H+ + Diphosphate in the cytoplasm. 1,4-dihydroxy-2-naphthoate octaprenyltransferase, encoded by 264731.4.1310.peg.
- O-Succinylbenzoyl-CoA => CoA + 1,4-Dihydroxy-2-naphthoate in the cytoplasm. naphthoate synthase (EC 4.1.3.36), encoded by 264731.4.1638.peg. MetaNetX MNXR3857.

Subsystem: Ubiquinone and other terpenoid-quinone biosynthesis